Organism: Companilactobacillus nodensis DSM 19682 = JCM 14932 = NBRC 107160. Proteins placed by automatic annotation (unreviewed entries).

Sub-pathway: L-seryl-tRNA(Sec) from L-serine and tRNA(Sec)
Step 1 of 1: serine--tRNA ligase (EC 6.1.1.11). Genes: serS (FD03_GL001496, A0A0R1K6S7)
  tRNA(Ser) + L-serine + ATP = L-seryl-tRNA(Ser) + AMP + diphosphate + H(+) [RHEA:12292]
  tRNA(Sec) + L-serine + ATP = L-seryl-tRNA(Sec) + AMP + diphosphate + H(+) [RHEA:42580]

Pathway: selenocysteinyl-tRNA(Sec) biosynthesis (aminoacyl-trna biosynthesis) in Companilactobacillus nodensis DSM 19682 = JCM 14932 = NBRC 107160.
